Organism: Handroanthus impetiginosus. Proteins placed by automatic annotation (unreviewed entries).

Sub-pathway: GDP-L-fucose from GDP-alpha-D-mannose
Step 2 of 2: GDP-L-fucose synthase (EC 1.1.1.271). Genes: CDL12_05406 (A0A2G9HX20)
  GDP-beta-L-fucose + NADP(+) = GDP-4-dehydro-alpha-D-rhamnose + NADPH + H(+) [RHEA:18885]

Pathway: GDP-L-fucose biosynthesis via de novo pathway (nucleotide-sugar biosynthesis) in Handroanthus impetiginosus.
